Organism: Malus domestica
Source: MapMan bin assignment (PLAZA 5.0)

Hydroxycinnamoyl-CoA:quinate/shikimate O-hydroxycinnamoyltransferase (3):
MD09G1226600, MD17G1224900, MD17G1225100

Cyt-P450 hydroxylase electron supply (4):
MD08G1199100, MD13G1253300, MD15G1386100, MD16G1257600

P-coumaroyl shikimate/quinate 3'-hydroxylase (4):
MD08G1242900, MD14G1198300, MD08G1243000, MD15G1436500

Caffeoyl-CoA 3-O-methyltransferase (7):
MD16G1119200, MD05G1083900, MD02G1073400, MD02G1073100, MD00G1088100, MD02G1230900, MD13G1117900

Cinnamoyl-CoA reductase (2):
MD09G1224200, MD17G1222400

Ferulate 5-hydroxylase (3):
MD02G1136000, MD10G1064200, MD15G1249600

Caffeic acid O-methyltransferase (7):
MD07G1300900, MD01G1228900, MD07G1300200, MD07G1300700, MD07G1300500, MD01G1229100, MD01G1218900

Cinnamyl-alcohol dehydrogenase (3):
MD05G1089900, MD10G1097200, MD10G1097500

Cyt-P450 hydroxylase scaffold protein (8):
MD01G1199500, MD06G1084900, MD07G1267300, MD09G1135300, MD12G1015300, MD13G1074400, MD15G1042800, MD17G1239500

MapMan bin: Cell wall organisation > lignin > monolignol biosynthesis
Identifier: 21.6.1
Parent bin: Cell wall organisation > lignin
Child terms with annotated genes: Cell wall organisation > lignin > monolignol biosynthesis > hydroxycinnamoyl-CoA:quinate/shikimate O-hydroxycinnamoyltransferase (HCT) (3); Cell wall organisation > lignin > monolignol biosynthesis > Cyt-P450 hydroxylase electron supply (4); Cell wall organisation > lignin > monolignol biosynthesis > p-coumaroyl shikimate/quinate 3'-hydroxylase (C3'H) (4); Cell wall organisation > lignin > monolignol biosynthesis > caffeoyl-CoA 3-O-methyltransferase (CCoA-OMT) (7); Cell wall organisation > lignin > monolignol biosynthesis > cinnamoyl-CoA reductase (CCR) (2); Cell wall organisation > lignin > monolignol biosynthesis > ferulate 5-hydroxylase (F5H) (3); Cell wall organisation > lignin > monolignol biosynthesis > caffeic acid O-methyltransferase (COMT) (7); Cell wall organisation > lignin > monolignol biosynthesis > cinnamyl-alcohol dehydrogenase (3); Cell wall organisation > lignin > monolignol biosynthesis > Cyt-P450 hydroxylase scaffold protein (MSBP) (8)
